Organism: Setaria viridis
Source: MapMan bin assignment (PLAZA 5.0)

Component (2):
LOC117850778, LOC117857620

Component (4):
- LOC117835185 (uncharacterized LOC117835185)
- LOC117843732 (ubiquitin-conjugating enzyme E2 variant 1C)
- LOC117850350 (ubiquitin-conjugating enzyme E2 variant 1C)
- LOC117866762 (ubiquitin-conjugating enzyme E2 variant 1C)

MapMan bin: Protein homeostasis > ubiquitin-proteasome system > ubiquitin-fold protein conjugation > ubiquitin conjugation (ubiquitylation) > polyubiquitination > Ubc13-Uev1 conjugating E2 complex
Identifier: 19.2.2.1.5.1
Parent bin: Protein homeostasis > ubiquitin-proteasome system > ubiquitin-fold protein conjugation > ubiquitin conjugation (ubiquitylation) > polyubiquitination
Child terms with annotated genes: Protein homeostasis > ubiquitin-proteasome system > ubiquitin-fold protein conjugation > ubiquitin conjugation (ubiquitylation) > polyubiquitination > Ubc13-Uev1 conjugating E2 complex > component Ubc13 (2); Protein homeostasis > ubiquitin-proteasome system > ubiquitin-fold protein conjugation > ubiquitin conjugation (ubiquitylation) > polyubiquitination > Ubc13-Uev1 conjugating E2 complex > component Uev1 (4)
